Alanine, aspartate and glutamate metabolism in unclassified Lachnoclostridium (metagenomic species pangenome msp_1183)
Subsystem of Gut microbiome atlas model msp_1183, a genome-scale metabolic model of unclassified Lachnoclostridium (metagenomic species pangenome msp_1183). It holds 14 reactions.
The model file names no subsystems; reactions are grouped by the subsystem or pathway that their identifiers have in BiGG, VMH, KEGG or MetaCyc, so a group may be only a fragment of its pathway.

- NADPH + NH3 + 2-Oxoglutarate + H+ → H2O + NADP + L-Glutamate in the cytosol. L-Glutamate:NADP+ oxidoreductase (deaminating) (EC 1.4.1.3, 1.4.1.4), no gene assigned.
- ATP + NH3 + L-Glutamate → ADP + Phosphate + L-Glutamine + H+ in the cytosol. L-Glutamate:ammonia ligase (ADP-forming) (EC 6.3.1.2), no gene assigned.
- NADPH + 2-Oxoglutarate + L-Glutamine + H+ → NADP + 2 L-Glutamate in the cytosol. L-Glutamate:NADP+ oxidoreductase (transaminating) (EC 1.4.1.13), no gene assigned.
- 2-Oxoglutarate + L-Aspartate ⇌ L-Glutamate + Oxaloacetate in the cytosol. L-Aspartate:2-oxoglutarate aminotransferase (EC 2.6.1.1), no gene assigned.
- 2-Oxoglutarate + GABA ⇌ L-Glutamate + 4-Oxobutanoate in the cytosol. 4-Aminobutanoate:2-oxoglutarate aminotransferase (EC 2.6.1.19), no gene assigned.
- H2O + L-Glutamine → NH3 + L-Glutamate in the cytosol. L-Glutamine amidohydrolase (EC 3.5.1.2, 3.5.1.38, 6.3.5.5), no gene assigned.
- H2O + ATP + L-Aspartate + L-Glutamine → PPi + AMP + L-Glutamate + L-Asparagine in the cytosol. L-aspartate:L-glutamine amido-ligase (AMP-forming) (EC 6.3.5.4), no gene assigned.
- H2O + L-Asparagine → NH3 + L-Aspartate in the cytosol. L-Asparagine amidohydrolase (EC 3.5.1.1, 3.5.1.38), no gene assigned.
- H2O + O2 + L-Aspartate → NH3 + H2O2 + Oxaloacetate in the cytosol. L-Aspartic acid:oxygen oxidoreductase (deaminating) (EC 1.4.3.2, 1.4.3.16), no gene assigned.
- ATP + NH3 + L-Aspartate → PPi + AMP + L-Asparagine in the cytosol. L-Aspartate:ammonia ligase (AMP-forming) (EC 6.3.1.1), no gene assigned.
- ATP + L-Aspartate + Citrulline ⇌ PPi + AMP + L-Argininosuccinate in the cytosol. L-Citrulline:L-aspartate ligase (AMP-forming) (EC 6.3.4.5), no gene assigned.
- L-Argininosuccinate → L-Arginine + Fumarate in the cytosol. N-(L-Argininosuccinate) arginie-lyase (EC 4.3.2.1), no gene assigned.
- L-Glutamine + D-fructose-6-phosphate → L-Glutamate + D-Glucosamine phosphate in the cytosol. L-Glutamine:D-fructose-6-phosphate aminotransferase (hexose (EC 2.6.1.16), no gene assigned.
- NADH + NH3 + Pyruvate + H+ → H2O + NAD + L-Alanine in the cytosol. L-Alanine:NAD+ oxidoreductase (deaminating) (EC 1.4.1.1), no gene assigned.